Ethylene Glycol Degradation (SMP0349911)

Organism: Citrobacter youngae ATCC 29220
Category: Metabolite Pathway / Metabolic
Propagated by homology from SMP0002105

Description
Ethylene glycol, or 1,2-ethanediol, is used to produce substances such as plastics, solvents, surfactants, explosives and cosmetics. Many of these are discarded into waste treatment and landfills. Both aerobic and anaerobic microorganisms can degrade ethylene glycol. While ethylene glycol cannot be used as a carbon source by wild-type E.coli, it can be utilized by isolated mutant strains. These strains contain two regulatory mutations: a mutation that increases propanediol oxidoreductase levels which functions to metabolize propanediol, and increased activity of Glycolaldehyde dehydrogenase to produce glycolate from glycolaldehyde.

Genes in the diagram
dhaT, CIT292_09989

Compounds and other labels in the diagram
Ethylene glycol; Glycolaldehyde; Glycolic acid; Hydrogen Ion; NAD; NADH; Water